One subsystem of EMBL GEMs Maribius pelagius DSM 26893, a genome-scale metabolic model of Maribius pelagius DSM 26893: 26 reactions and 16 genes.
The model file names no subsystems; reactions are grouped by the subsystem or pathway that their identifiers have in BiGG, VMH, KEGG or MetaCyc, so a group may be only a fragment of its pathway.

reaction | equation | compartment | EC | gene rule | PMID
Acetoacetate transport via proton symport | Acetoacetate [extracellular space] + H+ [extracellular space] ⇌ Acetoacetate [cytosol] + H+ [cytosol] | several | - | - | -
Acetaldehyde reversible transport | Acetaldehyde [extracellular space] ⇌ Acetaldehyde [cytosol] | several | - | none (spontaneous) | -
L alanine reversible transport via proton symport | L-Alanine [extracellular space] + H+ [extracellular space] ⇌ L-Alanine [cytosol] + H+ [cytosol] | several | - | WP_091843692.1 or WP_091845323.1 | -
Alanine-Sodium symporter | L-Alanine [extracellular space] + Sodium [extracellular space] → L-Alanine [cytosol] + Sodium [cytosol] | several | - | WP_091845323.1 | -
L arganine reversible transport via proton symport | L-Arginine [extracellular space] + H+ [extracellular space] → L-Arginine [cytosol] + H+ [cytosol] | several | - | WP_091846846.1 | -
ARGtiDF | L-Arginine [extracellular space] ⇌ L-Arginine [cytosol] | several | - | WP_091846846.1 | -
Benzoate transport (diffusion) | Benzoate [extracellular space] ⇌ Benzoate [cytosol] | several | - | none (spontaneous) | -
Choline transport via proton symport | Choline [extracellular space] + H+ [extracellular space] ⇌ Choline [cytosol] + H+ [cytosol] | several | - | WP_091843083.1 | -
CO2 transporter via diffusion | CO2 [extracellular space] ⇌ CO2 [cytosol] | several | - | none (spontaneous) | -
Deoxyribose transport via ABC system | ATP [cytosol] + H2O [cytosol] + Deoxyribose [extracellular space] → ADP [cytosol] + H+ [cytosol] + Phosphate [cytosol] + Deoxyribose [cytosol] | several | - | - | -
Ethanolamine transport via diffusion  extracellular | Ethanolamine [extracellular space] ⇌ Ethanolamine [cytosol] | several | - | - | -
Glycine reversible transport via proton symport | Glycine [extracellular space] + H+ [extracellular space] ⇌ Glycine [cytosol] + H+ [cytosol] | several | - | WP_091843692.1 or WP_091845323.1 | -
H2O transport via diffusion | H2O [extracellular space] ⇌ H2O [cytosol] | several | - | none (spontaneous) | -
H2St | Hydrogen sulfide [extracellular space] ⇌ Hydrogen sulfide [cytosol] | several | - | none (spontaneous) | -
Potassium reversible transport  via proton symport | H+ [extracellular space] + Potassium [extracellular space] → H+ [cytosol] + Potassium [cytosol] | several | - | WP_073127346.1 or WP_091846258.1 or WP_091846589.1 or (WP_073127346.1 and WP_091845180.1) | -
Lactose transport via proton symport | H+ [extracellular space] + Lactose [extracellular space] ⇌ H+ [cytosol] + Lactose [cytosol] | several | - | - | -
LYStiDF | L-Lysine [extracellular space] ⇌ L-Lysine [cytosol] | several | - | WP_091846846.1 | -
Melibiose transport in via symport | H+ [extracellular space] + Melibiose [extracellular space] → H+ [cytosol] + Melibiose [cytosol] | several | - | - | -
Nicotinic acid transport | Nicotinate [extracellular space] → Nicotinate [cytosol] | several | - | - | -
Sodium proton antiporter  HNA is 11 | Sodium [cytosol] + H+ [extracellular space] → H+ [cytosol] + Sodium [extracellular space] | several | - | WP_073127584.1 or WP_091845231.1 or WP_091846464.1 or WP_091846466.1 or WP_091846467.1 or WP_091846468.1 | -
Ammonia reversible transport | Ammonium [extracellular space] ⇌ Ammonium [cytosol] | several | - | none (spontaneous) | -
O2 transport  diffusion | O2 [extracellular space] ⇌ O2 [cytosol] | several | - | none (spontaneous) | -
Ornithine transport via diffusion | Ornithine [extracellular space] ⇌ Ornithine [cytosol] | several | - | WP_091846846.1 | -
Pyridoxine transport via diffusion | Pyridoxine [extracellular space] ⇌ Pyridoxine [cytosol] | several | - | - | -
SO4t4 2 | 2 Sodium [extracellular space] + Sulfate [extracellular space] → 2 Sodium [cytosol] + Sulfate [cytosol] | several | - | WP_091844481.1 | -
Spermidine transport out via proton antiport | Spermidine [cytosol] + H+ [extracellular space] → H+ [cytosol] + Spermidine [extracellular space] | several | - | WP_091844461.1 | -

Subsystem: Transport, extracellular